L-asparagine biosynthesis in Leptidea sinapis

Class: Amino-acid biosynthesis. Proteins placed by automatic annotation (unreviewed entries).

Sub-pathway: L-asparagine from L-aspartate (L-Gln route)
Step 1 of 1: asparagine synthase (glutamine-hydrolyzing) (EC 6.3.5.4). Genes: LSINAPIS_LOCUS13304 (A0A5E4QYI5)
  L-aspartate + L-glutamine + ATP + H2O = L-asparagine + L-glutamate + AMP + diphosphate + H(+) [RHEA:12228]
